Organism: Mycolicibacterium madagascariense. Proteins placed by automatic annotation (unreviewed entries).

Sub-pathway: AMP from IMP
Step 1 of 2: adenylosuccinate synthase (EC 6.3.4.4). Genes: purA (MMAD_07250, A0A7I7XAR9)
  IMP + L-aspartate + GTP = N(6)-(1,2-dicarboxyethyl)-AMP + GDP + phosphate + 2 H(+) [RHEA:15753]
Step 2 of 2: adenylosuccinate lyase (EC 4.3.2.2). Genes: purB (MMAD_47170, A0A7I7XMZ7)
  N(6)-(1,2-dicarboxyethyl)-AMP = fumarate + AMP [RHEA:16853]
  (2S)-2-[5-amino-1-(5-phospho-beta-D-ribosyl)imidazole-4-carboxamido]succinate = 5-amino-1-(5-phospho-beta-D-ribosyl)imidazole-4-carboxamide + fumarate [RHEA:23920]

Pathway: AMP biosynthesis via de novo pathway (purine metabolism) in Mycolicibacterium madagascariense.
